Glutathione metabolism in Fusarium euwallaceae

Class: Sulfur metabolism. Proteins placed by automatic annotation (unreviewed entries).

Member: glutathione gamma-glutamate hydrolase (EC 3.4.19.13); gamma-glutamyltransferase (EC 2.3.2.2). Genes: BHE90_005772 (A0A430LVJ0)
  glutathione + H2O = L-cysteinylglycine + L-glutamate [RHEA:28807]
  an S-substituted glutathione + H2O = an S-substituted L-cysteinylglycine + L-glutamate [RHEA:59468]
  an N-terminal (5-L-glutamyl)-[peptide] + an alpha-amino acid = 5-L-glutamyl amino acid + an N-terminal L-alpha-aminoacyl-[peptide] [RHEA:23904]
Member: glutathione gamma-glutamate hydrolase (EC 3.4.19.13); gamma-glutamyltransferase (EC 2.3.2.2). Genes: BHE90_013456 (A0A430L8X5)
  an S-substituted glutathione + H2O = an S-substituted L-cysteinylglycine + L-glutamate [RHEA:59468]
  glutathione + H2O = L-cysteinylglycine + L-glutamate [RHEA:28807]
  an N-terminal (5-L-glutamyl)-[peptide] + an alpha-amino acid = 5-L-glutamyl amino acid + an N-terminal L-alpha-aminoacyl-[peptide] [RHEA:23904]
